Phytohormone action > strigolactone > perception and signal transduction > signal transducer (MAX2)
Pisum sativum, MapMan bin assignment (PLAZA 5.0)

Identifier: 11.9.2.2
Parent bin: Phytohormone action > strigolactone > perception and signal transduction

Genes assigned to this bin (1):
- Psat7g136560
